Organism: Homo sapiens

Predicted complexes listed under this subunit:
[this subunit], AMIGO1 [hu.MAP3]
[this subunit], LRRTM1, AMIGO1 [hu.MAP3]

Subunit: CSF1